Organism: [Haemophilus] ducreyi 35000HP. Proteins placed by automatic annotation (unreviewed entries).

Sub-pathway: menaquinol from 1,4-dihydroxy-2-naphthoate
Step 1 of 2: 1,4-dihydroxy-2-naphthoate polyprenyltransferase (EC 2.5.1.74). Genes: menA (HD_0683, G1UB90)
  an all-trans-polyprenyl diphosphate + 1,4-dihydroxy-2-naphthoate + H(+) = a 2-demethylmenaquinol + CO2 + diphosphate [RHEA:26478]

Not placed at a step:
Member: o-succinylbenzoate synthase (EC 4.2.1.113). Genes: menC (HD_1055, Q7VMC8)
  (1R,6R)-6-hydroxy-2-succinyl-cyclohexa-2,4-diene-1-carboxylate = 2-succinylbenzoate + H2O [RHEA:10196]
Member: isochorismate synthase (EC 5.4.4.2). Genes: menF (HD_0621, Q7VND2)
  chorismate = isochorismate [RHEA:18985]
Member: 2-succinyl-6-hydroxy-2,4-cyclohexadiene-1-carboxylate synthase (EC 4.2.99.20). Genes: menH (HD_1854, Q7VKM8)
  5-enolpyruvoyl-6-hydroxy-2-succinyl-cyclohex-3-ene-1-carboxylate = (1R,6R)-6-hydroxy-2-succinyl-cyclohexa-2,4-diene-1-carboxylate + pyruvate [RHEA:25597]
Member: 1,4-dihydroxy-2-naphthoyl-CoA synthase (EC 4.1.3.36). Genes: menB (HD_1925, Q7VKI1)
  2-succinylbenzoyl-CoA + H(+) = 1,4-dihydroxy-2-naphthoyl-CoA + H2O [RHEA:26562]

Pathway: menaquinone biosynthesis (quinol/quinone metabolism) in [Haemophilus] ducreyi 35000HP.
